One subsystem of Haecon_GEMv0.2 (haecon-GEM), a genome-scale metabolic model of Haemonchus contortus: 37 reactions and 22 genes.

reaction | equation | compartment | EC | gene rule | PMID
MAR06423 | alpha-tocotrienol + monodehydroascorbate ⇌ alpha-tocotrienoxyl radical + ascorbate | cytosol | - | - | 11160563
MAR06432 | 13-carboxy-alpha-tocotrienol + ATP + CoA + 2 H2O + NAD+ → 11-carboxy-alpha-tocotrienol + AMP + 2 H+ + NADH + PPi + propanoyl-CoA | mitochondria | 1.1.1.35, 1.3.3.6, 2.3.1.154, 2.3.1.16, 3.1.2.2, 4.2.1.17, 5.1.99.4, 6.2.1.- | V3C99_000507 or V3C99_002456 or V3C99_004001 or V3C99_005832 or V3C99_007326 or V3C99_007607 or V3C99_008969 or V3C99_009075 or V3C99_009513 or V3C99_011642 or V3C99_014647 or V3C99_016684 or V3C99_017659 or V3C99_018939 | -
MAR06433 | 11-carboxy-alpha-tocotrienol + ATP + CoA + 2 H2O + NAD+ + O2 → 9-carboxy-alpha-tocotrienol + acetyl-CoA + AMP + 2 H+ + H2O2 + NADH + PPi | mitochondria | 1.1.1.35, 1.3.1.34, 1.3.3.6, 2.3.1.16, 3.1.2.2, 3.1.2.27, 4.2.1.17, 5.1.99.4, 5.3.3.8, 6.2.1.- | V3C99_000507 or V3C99_002456 or V3C99_004001 or V3C99_005832 or V3C99_007326 or V3C99_007607 or V3C99_008969 or V3C99_009075 or V3C99_009513 or V3C99_011015 or V3C99_011642 or V3C99_013502 or V3C99_014647 or V3C99_016684 or V3C99_017659 or V3C99_018939 | -
MAR06434 | 9-carboxy-alpha-tocotrienol + ATP + CoA + 2 H2O + NAD+ → 7-carboxy-alpha-tocotrienol + AMP + 2 H+ + NADH + PPi + propanoyl-CoA | mitochondria | - | - | -
MAR06435 | 7-carboxy-alpha-tocotrienol + ATP + CoA + 2 H2O + O2 → 5-carboxy-alpha-chromanol + acetyl-CoA + AMP + H+ + H2O2 + PPi | mitochondria | 1.1.1.35, 1.3.1.34, 1.3.3.6, 2.3.1.16, 3.1.2.2, 3.1.2.27, 4.2.1.17, 5.1.99.4, 5.3.3.8, 6.2.1.- | V3C99_000507 or V3C99_002456 or V3C99_004001 or V3C99_005832 or V3C99_007326 or V3C99_007607 or V3C99_008969 or V3C99_009075 or V3C99_009513 or V3C99_011015 or V3C99_011642 or V3C99_013502 or V3C99_014647 or V3C99_016684 or V3C99_017659 or V3C99_018939 | -
MAR06436 | 5-carboxy-alpha-chromanol + ATP + CoA + 2 H2O + NAD+ + O2 → 3-carboxy-alpha-chromanol + AMP + 2 H+ + H2O2 + NADH + PPi + propanoyl-CoA | mitochondria | 1.1.1.35, 1.3.3.6, 2.3.1.154, 2.3.1.16, 3.1.2.2, 4.2.1.17, 5.1.99.4, 6.2.1.- | V3C99_000507 or V3C99_002456 or V3C99_004001 or V3C99_005832 or V3C99_007326 or V3C99_007607 or V3C99_008969 or V3C99_009075 or V3C99_009513 or V3C99_011642 or V3C99_014647 or V3C99_016684 or V3C99_017659 or V3C99_018939 | -
MAR06447 | 13-carboxy-gamma-tocotrienol + ATP + CoA + 2 H2O + NAD+ → 11-carboxy-gamma-tocotrienol + AMP + 2 H+ + NADH + PPi + propanoyl-CoA | mitochondria | - | - | -
MAR06448 | 11-carboxy-gamma-tocotrienol + ATP + CoA + 2 H2O + NAD+ + O2 → 9-carboxy-gamma-tocotrienol + acetyl-CoA + AMP + 2 H+ + H2O2 + NADH + PPi | mitochondria | 1.1.1.35, 1.3.1.34, 1.3.3.6, 2.3.1.16, 3.1.2.2, 3.1.2.27, 4.2.1.17, 5.1.99.4, 5.3.3.8, 6.2.1.- | V3C99_000507 or V3C99_002456 or V3C99_004001 or V3C99_005832 or V3C99_007326 or V3C99_007607 or V3C99_008969 or V3C99_009075 or V3C99_009513 or V3C99_011015 or V3C99_011642 or V3C99_013502 or V3C99_014647 or V3C99_016684 or V3C99_017659 or V3C99_018939 | -
MAR06450 | 9-carboxy-gamma-tocotrienol + ATP + CoA + 2 H2O + NAD+ → 7-carboxy-gamma-tocotrienol + AMP + 2 H+ + NADH + PPi + propanoyl-CoA | mitochondria | 1.1.1.35, 1.3.3.6, 2.3.1.154, 2.3.1.16, 3.1.2.2, 4.2.1.17, 5.1.99.4, 6.2.1.- | V3C99_000507 or V3C99_002456 or V3C99_004001 or V3C99_005832 or V3C99_007326 or V3C99_007607 or V3C99_008969 or V3C99_009075 or V3C99_009513 or V3C99_011642 or V3C99_014647 or V3C99_016684 or V3C99_017659 or V3C99_018939 | -
MAR06451 | 7-carboxy-gamma-tocotrienol + ATP + CoA + 2 H2O + O2 → 5-carboxy-gamma-chromanol + acetyl-CoA + AMP + H+ + H2O2 + PPi | mitochondria | 1.1.1.35, 1.3.1.34, 1.3.3.6, 2.3.1.16, 3.1.2.2, 3.1.2.27, 4.2.1.17, 5.1.99.4, 5.3.3.8, 6.2.1.- | V3C99_000507 or V3C99_002456 or V3C99_004001 or V3C99_005832 or V3C99_007326 or V3C99_007607 or V3C99_008969 or V3C99_009075 or V3C99_009513 or V3C99_011015 or V3C99_011642 or V3C99_013502 or V3C99_014647 or V3C99_016684 or V3C99_017659 or V3C99_018939 | -
MAR06453 | 5-carboxy-gamma-chromanol + ATP + CoA + 2 H2O + NAD+ + O2 → AMP + gamma-carboxyethyl-hydroxychroman + 2 H+ + H2O2 + NADH + PPi + propanoyl-CoA | mitochondria | 1.1.1.35, 1.3.3.6, 2.3.1.154, 2.3.1.16, 3.1.2.2, 4.2.1.17, 5.1.99.4, 6.2.1.- | V3C99_000507 or V3C99_002456 or V3C99_004001 or V3C99_005832 or V3C99_007326 or V3C99_007607 or V3C99_008969 or V3C99_009075 or V3C99_009513 or V3C99_011642 or V3C99_014647 or V3C99_016684 or V3C99_017659 or V3C99_018939 | -
MAR06459 | 5-nitro-gamma-tocopherol ⇌ gamma-tocopheroxyl-radical + nitrite | cytosol | - | - | 11890747, 9789014
MAR06456 | gamma-tocopheroxyl-radical + H+ ⇌ gamma-tocopherol | cytosol | - | - | 9789014
MAR06460 | 5-nitro-gamma-tocopherol + H2O ⇌ gamma-tocopherol + H+ + peroxynitrite | cytosol | - | - | 11890747
MAR06457 | 8alpha-hydroxy-gamma-tocopherone ⇌ gamma-tocopheroxyl-radical + hydroxide | cytosol | - | - | 10385606, 9789014, 11722951
MAR04007 | gamma-tocopheroxyl-radical + H2O ⇌ 8alpha-hydroxy-gamma-tocopherone + H+ | cytosol | 1.3.3.6 | - | 10385606, 11722951, 9789014
MAR06458 | 8alpha-hydroxy-gamma-tocopherone ⇌ gamma-tocopheryl-quinone | cytosol | - | - | 9789014, 11722951
MAR06461 | nitrosoperoxycarbonate → CO2 + peroxynitrite | cytosol | - | - | 9425126
MAR06470 | 13-carboxy-gamma-tocopherol + ATP + CoA + 2 H2O + NAD+ + O2 → 11-carboxy-gamma-chromanol + AMP + 2 H+ + H2O2 + NADH + PPi + propanoyl-CoA | mitochondria | - | - | -
MAR06471 | 11-carboxy-gamma-chromanol + ATP + CoA + 2 H2O + NAD+ + O2 → 9-carboxy-gamma-chromanol + acetyl-CoA + AMP + 2 H+ + H2O2 + NADH + PPi | mitochondria | 1.1.1.35, 1.3.3.6, 2.3.1.154, 2.3.1.16, 3.1.2.2, 4.2.1.17, 5.1.99.4, 6.2.1.- | V3C99_000507 or V3C99_002456 or V3C99_004001 or V3C99_005832 or V3C99_007326 or V3C99_007607 or V3C99_008969 or V3C99_009075 or V3C99_009513 or V3C99_011642 or V3C99_014647 or V3C99_016684 or V3C99_017659 or V3C99_018939 | -
MAR06472 | 9-carboxy-gamma-chromanol + ATP + CoA + 2 H2O + NAD+ + O2 → 7-carboxy-gamma-chromanol + AMP + 2 H+ + H2O2 + NADH + PPi + propanoyl-CoA | mitochondria | 1.1.1.35, 1.3.3.6, 2.3.1.154, 2.3.1.16, 3.1.2.2, 4.2.1.17, 5.1.99.4, 6.2.1.- | V3C99_000507 or V3C99_002456 or V3C99_004001 or V3C99_005832 or V3C99_007326 or V3C99_007607 or V3C99_008969 or V3C99_009075 or V3C99_009513 or V3C99_011642 or V3C99_014647 or V3C99_016684 or V3C99_017659 or V3C99_018939 | -
MAR06473 | 7-carboxy-gamma-chromanol + ATP + CoA + 2 H2O + NAD+ + O2 → 5-carboxy-gamma-chromanol + acetyl-CoA + AMP + 2 H+ + H2O2 + NADH + PPi | mitochondria | 1.1.1.35, 1.3.3.6, 2.3.1.154, 2.3.1.16, 3.1.2.2, 4.2.1.17, 5.1.99.4, 6.2.1.- | V3C99_000507 or V3C99_002456 or V3C99_004001 or V3C99_005832 or V3C99_007326 or V3C99_007607 or V3C99_008969 or V3C99_009075 or V3C99_009513 or V3C99_011642 or V3C99_014647 or V3C99_016684 or V3C99_017659 or V3C99_018939 | -
MAR06500 | alpha-tocopheryl hydroquinone [cytosol] + ubiquinone [mitochondria] ⇌ alpha-tocopheryl quinone [cytosol] + ubiquinol [mitochondria] | several | - | - | 9223282
MAR06501 | 8alpha-hydroxytocopherone ⇌ alpha-tocopheryl quinone | cytosol | - | - | 10385606
MAR03047 | alpha-tocopheryl hydroquinone + ubiquinone ⇌ alpha-tocopheryl quinone + ubiquinol | cytosol | 1.14.99.10 | - | 9223282
MAR06482 | 13-carboxy-alpha-tocopherol + ATP + CoA + 2 H2O + NAD+ + O2 → 11-carboxy-alpha-chromanol + AMP + 2 H+ + H2O2 + NADH + PPi + propanoyl-CoA | mitochondria | - | - | -
MAR06484 | 11-carboxy-alpha-chromanol + ATP + CoA + 2 H2O + NAD+ + O2 → 9-carboxy-alpha-chromanol + acetyl-CoA + AMP + 2 H+ + H2O2 + NADH + PPi | mitochondria | 1.1.1.35, 1.3.3.6, 2.3.1.154, 2.3.1.16, 3.1.2.2, 4.2.1.17, 5.1.99.4, 6.2.1.- | V3C99_000507 or V3C99_002456 or V3C99_004001 or V3C99_005832 or V3C99_007326 or V3C99_007607 or V3C99_008969 or V3C99_009075 or V3C99_009513 or V3C99_011642 or V3C99_014647 or V3C99_016684 or V3C99_017659 or V3C99_018939 | -
MAR06486 | 9-carboxy-alpha-chromanol + ATP + CoA + 2 H2O + NAD+ + O2 → 7-carboxy-alpha-chromanol + AMP + 2 H+ + H2O2 + NADH + PPi + propanoyl-CoA | mitochondria | 1.1.1.35, 1.3.3.6, 2.3.1.154, 2.3.1.16, 3.1.2.2, 4.2.1.17, 5.1.99.4, 6.2.1.- | V3C99_000507 or V3C99_002456 or V3C99_004001 or V3C99_005832 or V3C99_007326 or V3C99_007607 or V3C99_008969 or V3C99_009075 or V3C99_009513 or V3C99_011642 or V3C99_014647 or V3C99_016684 or V3C99_017659 or V3C99_018939 | -
MAR06488 | 7-carboxy-alpha-chromanol + ATP + CoA + 2 H2O + NAD+ + O2 → 5-carboxy-alpha-chromanol + acetyl-CoA + AMP + 2 H+ + H2O2 + NADH + PPi | mitochondria | - | - | -
MAR06492 | gamma-CEHC-glucuronide + H2O ⇌ gamma-carboxyethyl-hydroxychroman + glucuronate + H+ | cytosol | 3.2.1.31 | V3C99_003803 | 10191290
MAR06496 | alpha-CEHC-glucuronide + H2O → 3-carboxy-alpha-chromanol + glucuronate + H+ | cytosol | 3.2.1.31 | V3C99_003803 | 10191290, 11818531, 11087858, 10690708
MAR03049 | H2O + 7,8-Epoxy-8Alpha-Hydroperoxytocopherone ⇌ H2O2 + 5,6-Epoxy-Alpha-Tocopheryl Quinone | cytosol | 1.14.14.1 | - | 10385606
MAR03050 | H2O + 4Alpha,5-Epoxy-8Alpha-Hydroperoxytocopherone ⇌ H2O2 + 2,3-Epoxy-Alpha-Tocopheryl Quinone | cytosol | - | - | 10385606
MAR06426 | alpha-tocotrienol + H+ + NADPH + O2 → H2O + NADP+ + 13-hydroxy-alpha-tocotrienol | cytosol | 1.14.13.30 | ENSG00000171903 or ENSG00000171954 or ENSG00000186115 or ENSG00000186526 or ENSG00000186529 | 11997390, 10191290, 12368403
MAR06428 | H+ + 2 NADPH + 2 O2 + 13-hydroxy-alpha-tocotrienol → 13-carboxy-alpha-tocotrienol + 3 H2O + 2 NADP+ | cytosol | 1.14.13.30 | ENSG00000171903 or ENSG00000171954 or ENSG00000186115 or ENSG00000186526 or ENSG00000186529 | 10191290, 11997390, 12368403
MAR06465_Human-GEM | gamma-tocopherol + H+ + NADPH + O2 → H2O + NADP+ + 13-hydroxy-gamma-tocopherol | endoplasmic reticulum | 1.14.13.30 | ENSG00000171903 or ENSG00000171954 or ENSG00000186115 or ENSG00000186526 or ENSG00000186529 | 11997390
MAR06467_Human-GEM | H+ + 2 NADPH + 2 O2 + 13-hydroxy-gamma-tocopherol → 13-carboxy-gamma-tocopherol + 3 H2O + 2 NADP+ | endoplasmic reticulum | 1.14.13.30 | ENSG00000171903 or ENSG00000171954 or ENSG00000186115 or ENSG00000186526 or ENSG00000186529 | 11997390

Genes: V3C99_000507, V3C99_002456, V3C99_004001, V3C99_005832, V3C99_007326, V3C99_007607, V3C99_008969, V3C99_009075, V3C99_009513, V3C99_011642, V3C99_014647, V3C99_016684, V3C99_017659, V3C99_018939, V3C99_011015, V3C99_013502, V3C99_003803, ENSG00000171903, ENSG00000171954, ENSG00000186115, ENSG00000186526, ENSG00000186529

Subsystem: Vitamin E metabolism